Prephenate biosynthesis in Shouchella lehensis G1

Class: Metabolic intermediate biosynthesis. Proteins placed by automatic annotation (unreviewed entries).

Sub-pathway: prephenate from chorismate
Step 1 of 1: chorismate mutase (EC 5.4.99.5). Genes: BleG1_2027 (A0A060LXW3)
  chorismate = prephenate [RHEA:13897]
